beta-Alanine metabolism in Zygosaccharomyces rouxii
Subsystem of ecModel (Yeast-Species-GEMs, ec_Zygosaccharomyces_rouxii_GEM), a genome-scale metabolic model of Zygosaccharomyces rouxii. It holds 22 reactions and 13 genes.

- acetaldehyde + H2O + NADP(+) → acetate + 2 H+ + NADPH in the cytoplasm. aldehyde dehydrogenase (acetaldehyde, NADP) (EC 1.2.1.4), encoded by C5DSI8_ZYGRC or C5DTH7_ZYGRC.
- acetaldehyde + H2O + NAD → acetate + 2 H+ + NADH in the mitochondrion. aldehyde dehydrogenase (acetylaldehyde, NAD) (EC 1.2.1.5), encoded by C5DSI8_ZYGRC or C5DTH7_ZYGRC.
- acetaldehyde + H2O + NADP(+) → acetate + 2 H+ + NADPH in the mitochondrion. aldehyde dehydrogenase (acetylaldehyde, NADP) (EC 1.2.1.5), encoded by C5DSI8_ZYGRC or C5DTH7_ZYGRC.
- H2O + indol-3-ylacetaldehyde + NAD → 2 H+ + indole-3-acetate + NADH in the mitochondrion. aldehyde dehydrogenase (indole-3-acetaldehyde, NAD) (EC 1.2.1.5), encoded by C5DSI8_ZYGRC or C5DTH7_ZYGRC.
- H2O + indol-3-ylacetaldehyde + NADP(+) → 2 H+ + indole-3-acetate + NADPH in the cytoplasm. aldehyde dehydrogenase (indole-3-acetaldehyde, NADP) (EC 1.2.1.4), encoded by C5DSI8_ZYGRC or C5DTH7_ZYGRC.
- H2O + indol-3-ylacetaldehyde + NADP(+) → 2 H+ + indole-3-acetate + NADPH in the mitochondrion. aldehyde dehydrogenase (indole-3-acetaldehyde, NADP) (EC 1.2.1.5), encoded by C5DSI8_ZYGRC or C5DTH7_ZYGRC.
- H2O + NAD + phenylacetaldehyde → 2 H+ + NADH + phenylacetic acid in the cytoplasm. aldehyde dehydrogenase (phenylacetaldehyde, NAD) (EC 1.2.1.3), encoded by ZYRO0A07216g or C5DPZ0_ZYGRC.
- 4-aminobutanal + H2O + NAD → gamma-aminobutyrate + 2 H+ + NADH in the mitochondrion. Aminobutyraldehyde dehydrogenase (EC 1.2.1.5), encoded by C5DSI8_ZYGRC or C5DTH7_ZYGRC.
- H2O + N(1)-acetylspermine + oxygen → 3-aminopropanal + hydrogen peroxide + N(1)-acetylspermidine in the cytoplasm. poylamine oxidase (EC 1.5.3.17), encoded by C5E4I1_ZYGRC.
- 3-aminopropanal + H2O + NAD → beta-alanine + 2 H+ + NADH in the cytoplasm. aldehyde dehydrogenase (3-aminopropanal, NAD) (EC 1.2.1.3), encoded by ZYRO0A07216g or C5DPZ0_ZYGRC.
- (R)-pantoate + ATP + beta-alanine → pmet_r_0843 in the cytoplasm. pantothenate synthase (arm), encoded by C5DNV5_ZYGRC or C5DWI8_ZYGRC or C5DVS6_ZYGRC or C5E400_ZYGRC.
- pmet_r_0843 + 4.1459e-08 prot_C5DNV5 → (R)-pantothenate + AMP + diphosphate + H+ in the cytoplasm. pantothenate synthase (No1), encoded by C5DNV5_ZYGRC.
- pmet_r_0843 + 4.6296e-05 prot_C5DWI8 → (R)-pantothenate + AMP + diphosphate + H+ in the cytoplasm. pantothenate synthase (No2), encoded by C5DWI8_ZYGRC.
- pmet_r_0843 + 4.1459e-08 prot_C5DVS6 → (R)-pantothenate + AMP + diphosphate + H+ in the cytoplasm. pantothenate synthase (No3), encoded by C5DVS6_ZYGRC.
- pmet_r_0843 + 4.1459e-08 prot_C5E400 → (R)-pantothenate + AMP + diphosphate + H+ in the cytoplasm. pantothenate synthase (No4), encoded by C5E400_ZYGRC.
- H2O + N(1)-acetylspermidine + oxygen → 3-aminopropanal + hydrogen peroxide + N-acetylputrescine in the cytoplasm. polyamine oxidase (EC 1.5.3.17), encoded by C5E4I1_ZYGRC.
- putrescine + S-adenosylmethioninamine → 5'-S-methyl-5'-thioadenosine + H+ + spermidine in the cytoplasm. spermidine synthase (EC 2.5.1.16), encoded by C5DUF9_ZYGRC.
- S-adenosylmethioninamine + spermidine → 5'-S-methyl-5'-thioadenosine + H+ + spermine in the cytoplasm. spermine synthase (EC 2.5.1.22), encoded by C5DYM0_ZYGRC.
- H2O + oxygen + spermine → 3-aminopropanal + hydrogen peroxide + spermidine in the cytoplasm. poylamine oxidase (EC 1.5.3.17), encoded by C5E4I1_ZYGRC.
- acetaldehyde + H2O + NAD → acetate + H+ + NADH in the cytoplasm. acetaldehyde dehydrogenase (EC 1.2.1.3), encoded by ZYRO0A07216g or C5DSI8_ZYGRC or C5DTH7_ZYGRC or C5DPZ0_ZYGRC.
- 2-oxoglutarate + gamma-aminobutyrate → L-glutamate + succinic semialdehyde in the cytoplasm. 4-aminobutyrate transaminase (EC 2.6.1.19), encoded by C5DNW2_ZYGRC.
- H+ + L-glutamate + 3.6075e-05 prot_C5DYG4 → CO2 + gamma-aminobutyrate in the cytoplasm. glutamate decarboxylase (No1), encoded by C5DYG4_ZYGRC.

Genes: C5DNW2_ZYGRC, ZYRO0A07216g, C5DPZ0_ZYGRC, C5DSI8_ZYGRC, C5DTH7_ZYGRC, C5E4I1_ZYGRC, C5DUF9_ZYGRC, C5DYM0_ZYGRC, C5DYG4_ZYGRC, C5DNV5_ZYGRC, C5DWI8_ZYGRC, C5DVS6_ZYGRC, C5E400_ZYGRC